Enzyme classification > EC_4 lyases > EC_4.2 carbon-oxygen lyase
Setaria italica, MapMan bin assignment (PLAZA 5.0)

Identifier: 50.4.2
Parent bin: Enzyme classification > EC_4 lyases

Genes assigned to this bin (11):
- Seita.5G373300
- Seita.7G283300
- Seita.2G328900
- Seita.3G306100
- Seita.6G087900
- Seita.4G025700
- Seita.2G086500
- Seita.J004000
- Seita.4G033100
- Seita.9G226000
- Seita.9G396500
